L-lysine biosynthesis via DAP pathway in [Eubacterium] cellulosolvens 6

Class: Amino-acid biosynthesis. Proteins placed by automatic annotation (unreviewed entries).

Sub-pathway: (S)-tetrahydrodipicolinate from L-aspartate
Step 1 of 4: aspartate kinase (EC 2.7.2.4). Genes: EubceDRAFT1_0412 (I5AR42)
  L-aspartate + ATP = 4-phospho-L-aspartate + ADP [RHEA:23776]
Step 3 of 4: 4-hydroxy-tetrahydrodipicolinate synthase (EC 4.3.3.7). Genes: dapA (EubceDRAFT1_1275, I5ATG7), dapA (EubceDRAFT1_1814, I5AUW8)
  L-aspartate 4-semialdehyde + pyruvate = (2S,4S)-4-hydroxy-2,3,4,5-tetrahydrodipicolinate + H2O + H(+) [RHEA:34171]
Step 4 of 4: 4-hydroxy-tetrahydrodipicolinate reductase (EC 1.17.1.8). Genes: dapB (EubceDRAFT1_1276, I5ATG8)
  (S)-2,3,4,5-tetrahydrodipicolinate + NADP(+) + H2O = (2S,4S)-4-hydroxy-2,3,4,5-tetrahydrodipicolinate + NADPH + H(+) [RHEA:35331]
  (S)-2,3,4,5-tetrahydrodipicolinate + NAD(+) + H2O = (2S,4S)-4-hydroxy-2,3,4,5-tetrahydrodipicolinate + NADH + H(+) [RHEA:35323]

Sub-pathway: DL-2,6-diaminopimelate from (S)-tetrahydrodipicolinate
Step 1 of 1: diaminopimelate dehydrogenase (EC 1.4.1.16). Genes: EubceDRAFT1_1322 (I5ATL2)
  meso-2,6-diaminopimelate + NADP(+) + H2O = (S)-2-amino-6-oxoheptanedioate + NH4(+) + NADPH + H(+) [RHEA:13561]

Sub-pathway: LL-2,6-diaminopimelate from (S)-tetrahydrodipicolinate (aminotransferase route)
Step 1 of 1: LL-diaminopimelate aminotransferase (EC 2.6.1.83). Genes: dapL (EubceDRAFT1_0274, I5AQR1)
  (2S,6S)-2,6-diaminopimelate + 2-oxoglutarate = (S)-2,3,4,5-tetrahydrodipicolinate + L-glutamate + H2O + H(+) [RHEA:23988]

Sub-pathway: DL-2,6-diaminopimelate from LL-2,6-diaminopimelate
Step 1 of 1: diaminopimelate epimerase (EC 5.1.1.7). Genes: dapF (EubceDRAFT1_1190, I5AT84)
  (2S,6S)-2,6-diaminopimelate = meso-2,6-diaminopimelate [RHEA:15393]
